# Glycine, serine and threonine metabolism - Okibacterium fritillariae MBRM-U4
KEGG pathway ofr00260
Organism: Okibacterium fritillariae MBRM-U4
Projected from a reference pathway through KEGG orthologs, so not all of it need apply to this organism.
Only part of this genome's gene assignments is listed here.
Class: Metabolism > Amino acid metabolism

Reactions:
- L-Serine => Pyruvate. L-Serine <=> Pyruvate + Ammonia (R00220, EC 4.3.1.19). Catalysed by threonine dehydratase: ilvA (ACUWEX_05385).
- [Protein]-S8-aminomethyldihydrolipoyllysine + Tetrahydrofolate <=> Dihydrolipoylprotein + 5,10-Methylenetetrahydrofolate + Ammonia (R04125, EC 2.1.2.10). Catalysed by glycine cleavage system T protein (aminomethyltransferase): gcvT (ACUWEX_05565).
- L-Threonine => 2-Oxobutanoate. L-Threonine <=> 2-Oxobutanoate + Ammonia (R00996, EC 4.3.1.19). Catalysed by threonine dehydratase: ilvA.
